Organism: Punica granatum
Source: MapMan bin assignment (PLAZA 5.0)

Phase (13):
PGR004G1511, PGR031G0666, PGR031G2173, PGR083G0783, PGR102G0999, PGR102G1744, PGR102G2143, PGR119G1557, PGR119G2198, PGR142G0096, PGR142G0619, PGR142G1259, PGR142G4440

Phase (7):
PGR119G1329, PGR044G1518, PGR004G0700, PGR004G1834, PGR042G1557, PGR142G0429, PGR119G2516

MapMan bin: Carbohydrate metabolism > oxidative pentose phosphate pathway
Identifier: 3.9
Parent bin: Carbohydrate metabolism
Child terms with annotated genes: Carbohydrate metabolism > oxidative pentose phosphate pathway > oxidative phase (13); Carbohydrate metabolism > oxidative pentose phosphate pathway > non-oxidative phase (7)
